Propanoyl-CoA degradation in Polynucleobacter cosmopolitanus

Class: Metabolic intermediate metabolism. Proteins placed by automatic annotation (unreviewed entries).

Sub-pathway: succinyl-CoA from propanoyl-CoA
Step 1 of 3: propionyl-CoA carboxylase (EC 6.4.1.3). Genes: accC (AOC33_05725, A0A229FS32)
  propanoyl-CoA + hydrogencarbonate + ATP = (S)-methylmalonyl-CoA + ADP + phosphate + H(+) [RHEA:23720]
